Organism: Populus trichocarpa
Source: PlantGSEA

Genes (1):
Potri.010G221600

Gene list: KEGG_CHORISMATE_SYNTHASE
chorismate synthase
